Glyoxylate cycle in Marinobacter subterrani

Class: Carbohydrate metabolism. Proteins placed by automatic annotation (unreviewed entries).

Sub-pathway: (S)-malate from isocitrate
Step 2 of 2: malate synthase (EC 2.3.3.9). Genes: glcB (Msub_11013, A0A0J7M158)
  glyoxylate + acetyl-CoA + H2O = (S)-malate + CoA + H(+) [RHEA:18181]
